Organism: Paraflavitalea soli. Proteins placed by automatic annotation (unreviewed entries).

Sub-pathway: UDP from UMP (UMPK route)
Step 1 of 1: UMP kinase (EC 2.7.4.22). Genes: pyrH (D3H65_21415, A0A3B7MRG0)
  UMP + ATP = UDP + ADP [RHEA:24400]

Sub-pathway: CTP from UDP
Step 2 of 2: CTP synthase (glutamine hydrolyzing) (EC 6.3.4.2). Genes: pyrG (D3H65_14770, A0A3B7ML19)
  UTP + L-glutamine + ATP + H2O = CTP + L-glutamate + ADP + phosphate + 2 H(+) [RHEA:26426]
  L-glutamine + H2O = L-glutamate + NH4(+) [RHEA:15889]
  UTP + NH4(+) + ATP = CTP + ADP + phosphate + 2 H(+) [RHEA:16597]

Pathway: CTP biosynthesis via de novo pathway (pyrimidine metabolism) in Paraflavitalea soli.
